A KEGG organism pathway
Organism: Macrococcoides caseolyticum (Prokaryotes > Bacteria > Bacilli > Macrococcoides)
Genes are placed on KEGG's reference pathway by orthology. The organism may not use every step.

## Reactions
* Phosphatidate => CDP-diacylglycerol. CTP + Phosphatidate <=> Diphosphate + CDP-diacylglycerol (R01799, EC 2.7.7.41). Catalysed by phosphatidate cytidylyltransferase: cdsA (MCCL_0845).
* 1,2-Diacyl-sn-glycerol => Phosphatidate. ATP + 1,2-Diacyl-sn-glycerol <=> ADP + Phosphatidate (R02240, EC 2.7.1.107). Catalysed by diacylglycerol kinase (ATP): MCCL_1631.
* sn-Glycero-3-phosphocholine => sn-Glycerol 3-phosphate + Choline. sn-Glycero-3-phosphocholine + H2O <=> Choline + sn-Glycerol 3-phosphate (R01030, EC 3.1.4.46). Catalysed by glycerophosphoryl diester phosphodiesterase: MCCL_0743, MCCL_1162, MCCL_1385.
* sn-Glycerol 3-phosphate <=> Glycerone phosphate. sn-Glycerol 3-phosphate + NAD+ <=> Glycerone phosphate + NADH + H+ (R00842, EC 1.1.1.94). Catalysed by glycerol-3-phosphate dehydrogenase (NAD(P)+): glyC (MCCL_1125).
* 1-Acyl-sn-glycerol 3-phosphate => Phosphatidate. Phosphatidate + CoA <=> 1-Acyl-sn-glycerol 3-phosphate + Acyl-CoA (R02241, EC 2.3.1.51). Catalysed by 1-acyl-sn-glycerol-3-phosphate acyltransferase: MCCL_1076, MCCL_1402.
* sn-Glycerol 1-phosphate => Heptaprenylglyceryl phosphate. sn-Glycerol 1-phosphate + all-trans-Heptaprenyl diphosphate <=> Heptaprenylglyceryl phosphate + Diphosphate (R12699, EC 2.5.1.-). Catalysed by heptaprenylglyceryl phosphate synthase: MCCL_1643.
* Heptaprenylglycerol => Diacetylheptaprenylglycerol. Heptaprenylglycerol + 2 Acetyl-CoA <=> Diacetylheptaprenylglycerol + 2 CoA (R12701, EC 2.3.1.-). Catalysed by heptaprenylglycerol acetyltransferase: MCCL_0513.
* sn-Glycerol 3-phosphate <=> Glycerone phosphate. sn-Glycerol 3-phosphate + NADP+ <=> Glycerone phosphate + NADPH + H+ (R00844, EC 1.1.1.94). Catalysed by glycerol-3-phosphate dehydrogenase (NAD(P)+): glyC.
* sn-Glycerol 3-phosphate <=> Glycerone phosphate. sn-Glycerol 3-phosphate + FAD <=> Glycerone phosphate + FADH2 (R00848, EC 1.1.5.3). Catalysed by glycerol-3-phosphate dehydrogenase: glpD (MCCL_0893).
* sn-Glycerol 3-phosphate => CDP-glycerol. CTP + sn-Glycerol 3-phosphate <=> Diphosphate + CDP-glycerol (R00856, EC 2.7.7.39). Catalysed by glycerol-3-phosphate cytidylyltransferase: tagD (MCCL_0651).
* sn-Glycerol 3-phosphate => 1-Acyl-sn-glycerol 3-phosphate. Acyl phosphate + sn-Glycerol 3-phosphate <=> 1-Acyl-sn-glycerol 3-phosphate + Orthophosphate (R12241, EC 2.3.1.275). Catalysed by acyl phosphate:glycerol-3-phosphate acyltransferase: MCCL_1010.
* sn-Glycero-3-phosphoethanolamine => Ethanolamine + sn-Glycerol 3-phosphate. sn-Glycero-3-phosphoethanolamine + H2O <=> Ethanolamine + sn-Glycerol 3-phosphate (R01470, EC 3.1.4.46). Catalysed by glycerophosphoryl diester phosphodiesterase: MCCL_0743, MCCL_1162, MCCL_1385.
* CDP-diacylglycerol => Phosphatidylglycerophosphate. CDP-diacylglycerol + sn-Glycerol 3-phosphate <=> CMP + Phosphatidylglycerophosphate (R01801, EC 2.7.8.5). Catalysed by CDP-diacylglycerol---glycerol-3-phosphate 3-phosphatidyltransferase: MCCL_0874.
* Phosphatidylglycerophosphate => Phosphatidylglycerol. Phosphatidylglycerophosphate + H2O <=> Phosphatidylglycerol + Orthophosphate (R02029, EC 3.1.3.27). Catalysed by phosphatidylglycerophosphatase: MCCL_1247.
* Phosphatidylglycerol => Cardiolipin. 2 Phosphatidylglycerol <=> Cardiolipin + Glycerol (R07390, EC 2.7.8.-). Catalysed by cardiolipin synthase A/B: MCCL_1743.

## Other genes on the map
* MCCL_1440: conserved hypothetical protein [K01048; EC 3.1.1.5]

Name of this pathway: Glycerophospholipid metabolism - Macrococcoides caseolyticum
KEGG pathway mcl00564
Class: Metabolism > Lipid metabolism
